One subsystem of 16bestgem Undaria pinnatifida, a genome-scale metabolic model of Undaria pinnatifida: 8 reactions and 29 genes.

1. N2-Acetyl-L-ornithine:2-oxoglutarate aminotransferase
   N-acetyl-L-ornithine + 2-oxoglutarate <-> L-glutamate + N-acetyl-L-glutamate 5-semialdehyde  (cytosol)
   Genes: (UNPIN0031CG0020 and UNPIN0671CG0160) or (UNPIN0068CG0110)

2. N-Acetyl-L-glutamate-5-semialdehyde:NADP+ 5-oxidoreductase
   N-acetyl-L-glutamate 5-semialdehyde + NADP+ + phosphate <-> H+ + N-acetylglutamyl-phosphate + NADPH  (cytosol)
   Genes: (UNPIN0068CG0280) or (UNPIN0038CG0320) or (UNPIN0039CG0140 and UNPIN0039CG0150) or (UNPIN0501CG0010)

3. ATP:N-acetyl-L-glutamate 5-phosphotransferase
   N-acetyl-L-glutamate + ATP <-> N-acetylglutamyl-phosphate + ADP  (cytosol)
   Genes: (UNPIN0068CG0280) or (UNPIN0038CG0320) or (UNPIN0113CG0350)

4. Acetyl-CoA:L-glutamate N-acetyltransferase
   L-glutamate + acetyl-CoA <-> H+ + N-acetyl-L-glutamate + CoA  (cytosol)
   Genes: (UNPIN0964CG0080 and UNPIN0873CG0010) or (UNPIN0078CG0270) or (UNPIN0227CG0090) or (UNPIN0873CG0010) or (UNPIN0227CG0080 and UNPIN0227CG0090) or (UNPIN0227CG0080) or (UNPIN0964CG0080) or (UNPIN0068CG0280)

5. Carbon-dioxide:L-glutamine amido-ligase (ADP-forming,
   2 ATP + L-glutamine + hydrogencarbonate + H2O -> L-glutamate + carbamoyl phosphate + 2 ADP + phosphate + 2 H+  (cytosol)
   Genes: (UNPIN0136CG0340) or (UNPIN0783CG0020 and UNPIN1395CG0020) or (UNPIN0005CG0930) or (UNPIN0366CG0160 and UNPIN1935CG0020) or (UNPIN0219CG0100) or (UNPIN0728CG0020) or (UNPIN3077CG0010) or (UNPIN3488CG0010)

6. N-acetyl-L-citrulline amidohydrolase
   N-acetyl-L-citrulline + H2O -> L-citrulline + acetate  (cytosol)
   Genes: (UNPIN0133CG0070) or (UNPIN0114CG0210)

7. L-Citrulline:L-aspartate ligase (AMP-forming)
   L-aspartate + L-citrulline + ATP -> H+ + L-arginino-succinate + diphosphate + AMP  (cytosol)
   Genes: UNPIN0019CG0310

8. N-(L-Argininosuccinate) arginie-lyase
   L-arginino-succinate <-> L-arginine + fumarate  (cytosol)
   Genes: (UNPIN0012CG0520) or (UNPIN0618CG0020)

Subsystem: L-arginine biosynthesis III (via N-acetyl-L-citrulline)